Selenocysteinyl-tRNA(Sec) biosynthesis in Serratia oryzae

Class: Aminoacyl-tRNA biosynthesis. Proteins placed by automatic annotation (unreviewed entries).

Sub-pathway: L-seryl-tRNA(Sec) from L-serine and tRNA(Sec)
Step 1 of 1: serine--tRNA ligase (EC 6.1.1.11). Genes: serS (BMI79_11120, A0A1S8CK00)
  tRNA(Ser) + L-serine + ATP = L-seryl-tRNA(Ser) + AMP + diphosphate + H(+) [RHEA:12292]
  tRNA(Sec) + L-serine + ATP = L-seryl-tRNA(Sec) + AMP + diphosphate + H(+) [RHEA:42580]

Sub-pathway: selenocysteinyl-tRNA(Sec) from L-seryl-tRNA(Sec) (bacterial route)
Step 1 of 1: L-seryl-tRNA(Sec) selenium transferase (EC 2.9.1.1). Genes: selA (BMI79_18885, A0A1S8CG26)
  L-seryl-tRNA(Sec) + selenophosphate + H(+) = L-selenocysteinyl-tRNA(Sec) + phosphate [RHEA:22728]
